Organism: Helianthus annuus
Source: MapMan bin assignment (PLAZA 5.0)

Genes assigned to this bin (2):
- HanXRQChr17g0562291
- HanXRQChr04g0107751

MapMan bin: RNA processing > pre-mRNA splicing > U12-type-intron-specific minor spliceosome > U11 small nuclear ribonucleoprotein particle (snRNP) > protein factor (U11-59K)
Identifier: 16.2.4.1.3
Parent bin: RNA processing > pre-mRNA splicing > U12-type-intron-specific minor spliceosome > U11 small nuclear ribonucleoprotein particle (snRNP)
